A KEGG organism pathway
Organism: Mycoplasma seminis (Prokaryotes > Bacteria > Mycoplasmatota > Mycoplasma)
The steps and any description are KEGG's general ones. This genome's genes are matched to them by orthology.

## Reactions
Cys-Gly => Glycine + L-Cysteine. Cys-Gly + H2O <=> L-Cysteine + Glycine (R00899, EC 3.4.11.1). Catalysed by leucyl aminopeptidase: Q8852_03580, Q8852_03590.
R-S-Cysteinylglycine => S-Substituted L-cysteine + Glycine. R-S-Cysteinylglycine + H2O <=> S-Substituted L-cysteine + Glycine (R04951, EC 3.4.11.1). Catalysed by leucyl aminopeptidase: Q8852_03580, Q8852_03590.

This pathway is Glutathione metabolism - Mycoplasma seminis.
KEGG pathway mses00480
Class: Metabolism > Metabolism of other amino acids
